Pathway: Selenocompound metabolism - Caldinitratiruptor microaerophilus
KEGG pathway cmic00450
Organism: Caldinitratiruptor microaerophilus (Prokaryotes > Bacteria > Clostridia > Caldinitratiruptor)
Derived from the reference map by orthology, which does not show that the pathway is active here.
Class: Metabolism > Metabolism of other amino acids

Reactions
- L-Selenocysteine => L-Alanine + Hydrogen selenide. L-Selenocysteine + Reduced acceptor <=> Hydrogen selenide + L-Alanine + Acceptor (R03599, EC 4.4.1.16). Catalysed by cysteine desulfurase / selenocysteine lyase: caldi_25800.
- Hydrogen selenide => Selenophosphoric acid. ATP + Hydrogen selenide + H2O <=> AMP + Selenophosphoric acid + Orthophosphate (R03595, EC 2.7.9.3). Catalysed by selenide, water dikinase: selD_1 (caldi_16400), selD_2 (caldi_19800).
- L-Seryl-tRNA(Sec) + Selenophosphoric acid => L-Selenocysteinyl-tRNA(Sec). L-Seryl-tRNA(Sec) + Selenophosphoric acid <=> L-Selenocysteinyl-tRNA(Sec) + Orthophosphate (R08219, EC 2.9.1.1). Catalysed by L-seryl-tRNA(Ser) seleniumtransferase: selA (caldi_19810).
- Selenate => Adenylyl selenate. ATP + Selenate <=> Diphosphate + Adenylyl selenate (R04929, EC 2.7.7.4). Catalysed by sulfate adenylyltransferase: sat (caldi_11560).
- Selenohomocysteine => L-Selenomethionine. Selenohomocysteine + 5-Methyltetrahydropteroyltri-L-glutamate <=> L-Selenomethionine + Tetrahydropteroyltri-L-glutamate (R09365, EC 2.1.1.13). Catalysed by 5-methyltetrahydrofolate--homocysteine methyltransferase: metH (caldi_21200).
- L-Selenomethionine => Selenomethionyl-tRNA(Met). ATP + L-Selenomethionine + tRNA(Met) <=> AMP + Diphosphate + Selenomethionyl-tRNA(Met) (R04773, EC 6.1.1.10). Catalysed by methionyl-tRNA synthetase: metG (caldi_30780).
- Selenite => Hydrogen selenide. Hydrogen selenide + 3 NADP+ + 3 H2O <=> Selenite + 3 NADPH + 5 H+ (R03596, EC 1.8.1.9). Catalysed by thioredoxin reductase (NADPH): trxB_1 (caldi_02380).
- Methylselenic acid => Methaneselenol. 2 NADPH + 2 H+ + Methylselenic acid <=> 2 NADP+ + 2 H2O + Methaneselenol (R09372, EC 1.8.1.9). Catalysed by thioredoxin reductase (NADPH): trxB_1.

Compounds on the reference map, across all species
Protein; L-Alanine; Hydrogen selenide; Dimethyl selenide; Selenophosphoric acid; L-Selenomethionine; Selenomethionyl-tRNA(Met); Selenite; Adenylyl selenate; L-Selenocysteine; Se-Methyl-L-selenocysteine; Se-Methylselenomethionine; gamma-Glutamyl-Se-methylselenocysteine; Selenate; Selenohomocysteine; L-Selenocystathionine; Methaneselenol; L-Seryl-tRNA(Sec); L-Selenocysteinyl-tRNA(Sec); O-Phosphoseryl-tRNA(Sec); Selenodiglutathione; Glutathioselenol; Trimethylselenonium; 1-Methylseleno-N-acetyl-D-galactosamine; Methylselenic acid; Methylselenopyruvate; Methylselenocysteine Se-oxide
